# Pseudomonas palleroniana X49

Carbohydrate-active enzymes of this genome, by CAZy family (locus or protein name [GenBank protein]).
Taxonomy ID: 191390
Lineage: cellular organisms; Bacteria; Pseudomonadati; Pseudomonadota; Gammaproteobacteria; Pseudomonadales; Pseudomonadaceae; Pseudomonas
Glycoside Hydrolases (GH) in 41 proteins; GlycosylTransferases (GT) in 37 proteins; Polysaccharide Lyases (PL) in 2 proteins; Carbohydrate Esterases (CE) in 4 proteins; Auxiliary Activitys (AA) in 1 proteins; Carbohydrate-Binding Modules (CBM) in 8 proteins

GH3 (2): LDL65_18080 (BglX) [UOP09001.1]; LDL65_19125 (NagZ) [UOP09200.1]
GH8 (1): LDL65_05480 [UOP12005.1]
GH10 (1): LDL65_24370 [UOP10187.1]
GH13 (5): LDL65_23485 (TreS) [UOP10020.1]; LDL65_23480 [UOP10019.1]; LDL65_26365 [UOP10558.1]; LDL65_05755 (TreC) [UOP12056.1]; LDL65_26170 (TreS) [UOP10523.1]
GH15 (1): LDL65_20860 [UOP09523.1]
GH17 (1): LDL65_20115 [UOP09391.1]
GH17+GT2 (1): LDL65_17420 [UOP08876.1]
GH18+CBM12 (1): LDL65_21425 [UOP09628.1]
GH19 (3): LDL65_23950 [UOP10108.1]; LDL65_26675 [UOP10615.1]; LDL65_17125 [UOP13825.1]
GH23 (4): LDL65_19645 [UOP09302.1]; LDL65_03260 [UOP11600.1]; LDL65_19060 [UOP09188.1]; LDL65_05735 (MltF) [UOP12052.1]
GH23+CBM50+CBM50 (1): LDL65_22900 [UOP09910.1]
GH33 (1): LDL65_06105 [UOP12123.1]
GH39 (1): LDL65_20810 [UOP09513.1]
GH50 (1): LDL65_17770 [UOP08944.1]
GH68 (1): LDL65_14825 [UOP08387.1]
GH73 (1): LDL65_02430 (FlgJ) [UOP11440.1]
GH77 (1): LDL65_26360 (MalQ) [UOP10557.1]
GH102 (1): LDL65_09070 [UOP12674.1]
GH103 (2): LDL65_07530 (MltB) [UOP12390.1]; LDL65_07495 [UOP12384.1]
GH186 (2): LDL65_17235 [UOP08839.1]; LDL65_13095 [UOP13801.1]
GHnc (5): LDL65_24735 [UOP10250.1]; LDL65_27230 [UOP10722.1]; LDL65_21225 [UOP09592.1]; LDL65_03775 (MltG) [UOP11695.1]; LDL65_07525 [UOP12389.1]
GT2 (7): LDL65_16245 (Alg8) [UOP08653.1]; LDL65_13435 [UOP13508.1]; LDL65_25690 (ArnC) [UOP10432.1]; LDL65_13655 [UOP13551.1]; LDL65_26395 [UOP10564.1]; LDL65_20830 [UOP09517.1]; LDL65_11965 (PgaC) [UOP13230.1]
GT4 (9): LDL65_19515 [UOP09277.1]; LDL65_13590 [UOP13538.1]; LDL65_20815 [UOP09514.1]; LDL65_13630 [UOP13546.1]; LDL65_06350 [UOP12172.1]; LDL65_20800 [UOP09511.1]; LDL65_19520 [UOP09278.1]; LDL65_13650 [UOP13550.1]; LDL65_20805 [UOP09512.1]
GT5 (1): LDL65_26350 (GlgA) [UOP10555.1]
GT9 (2): LDL65_13580 (WaaF) [UOP13536.1]; LDL65_13585 (WaaC) [UOP13537.1]
GT19 (1): LDL65_17535 (LpxB) [UOP08898.1]
GT28 (1): LDL65_16030 (MurG) [UOP08611.1]
GT30 (1): LDL65_13705 (WaaA) [UOP13561.1]
GT35 (1): LDL65_12980 [UOP13422.1]
GT51 (4): LDL65_09385 (MtgA) [UOP12736.1]; LDL65_06650 (MrcB) [UOP12225.1]; LDL65_13300 [UOP13483.1]; LDL65_11020 (PbpC) [UOP13051.1]
GT83 (2): LDL65_25705 (ArnT) [UOP10435.1]; LDL65_00690 (ArnT) [UOP11116.1]
GT104 (1): LDL65_19765 (EarP) [UOP09325.1]
GT119 (2): LDL65_16025 (FtsW) [UOP08610.1]; LDL65_07535 (RodA) [UOP13770.1]
GT121 (1): LDL65_13660 [UOP13552.1]
GT122 (1): LDL65_19510 [UOP09276.1]
GTnc (2): LDL65_25335 [UOP10365.1]; LDL65_23415 [UOP10007.1]
PL5 (1): LDL65_16215 [UOP08648.1]
PL7 (1): LDL65_08980 [UOP12658.1]
CE4 (1): LDL65_01980 (PuuE) [UOP11353.1]
CE4+GH153 (1): LDL65_11960 (PgaB) [UOP13229.1]
CE9 (1): LDL65_05700 (NagA) [UOP12045.1]
CE11 (1): LDL65_16060 (LpxC) [UOP08617.1]
AA10 (1): LDL65_23545 [UOP10032.1]
CBM48+GH13 (3): LDL65_26375 (GlgX) [UOP10560.1]; LDL65_26355 (TreZ) [UOP10556.1]; LDL65_23490 (GlgB) [UOP10021.1]
CBM50 (3): LDL65_17620 [UOP08914.1]; LDL65_12625 (LysM) [UOP13355.1]; LDL65_13835 [UOP13587.1]